Organism: Primorskyibacter flagellatus. Proteins placed by automatic annotation (unreviewed entries).

Sub-pathway: L-valine from pyruvate
Step 1 of 4: acetolactate synthase (EC 2.2.1.6). Genes: SAMN06295998_10153 (A0A1W1YX47), SAMN06295998_10154 (A0A1W1YYM4)
  2 pyruvate + H(+) = (2S)-2-acetolactate + CO2 [RHEA:25249]
Step 2 of 4: ketol-acid reductoisomerase (NADP(+)) (EC 1.1.1.86); ketol-acid reductoisomerase [NAD(P)(+)] (EC 1.1.1.383). Genes: ilvC (SAMN06295998_10419, A0A1W2BH85)
  (2R)-2,3-dihydroxy-3-methylbutanoate + NADP(+) = (2S)-2-acetolactate + NADPH + H(+) [RHEA:22068]
  (2R,3R)-2,3-dihydroxy-3-methylpentanoate + NADP(+) = (S)-2-ethyl-2-hydroxy-3-oxobutanoate + NADPH + H(+) [RHEA:13493]
Step 3 of 4: dihydroxy-acid dehydratase (EC 4.2.1.9). Genes: ilvD (SAMN06295998_102227, A0A1W1ZXI7)
  (2R,3R)-2,3-dihydroxy-3-methylpentanoate = (S)-3-methyl-2-oxopentanoate + H2O [RHEA:27694]
  (2R)-2,3-dihydroxy-3-methylbutanoate = 3-methyl-2-oxobutanoate + H2O [RHEA:24809]
Step 4 of 4: branched-chain-amino-acid transaminase (EC 2.6.1.42). Genes: ilvE (SAMN06295998_103152, A0A1W2APX2)
  L-leucine + 2-oxoglutarate = 4-methyl-2-oxopentanoate + L-glutamate [RHEA:18321]
  L-valine + 2-oxoglutarate = 3-methyl-2-oxobutanoate + L-glutamate [RHEA:24813]
  L-isoleucine + 2-oxoglutarate = (S)-3-methyl-2-oxopentanoate + L-glutamate [RHEA:24801]

Pathway: L-valine biosynthesis (amino-acid biosynthesis) in Primorskyibacter flagellatus.
